MapMan bin: Chromatin organisation > DNA methylation > RNA-directed DNA methylation (RdDM) pathway > RDR2-polymerase accessory protein (CLSY1/2)
Species: Oryza sativa Kitaake
Database: MapMan bin assignment (PLAZA 5.0)
Identifier: 12.5.1.10
Parent bin: Chromatin organisation > DNA methylation > RNA-directed DNA methylation (RdDM) pathway

Genes assigned to this bin (1):
- OsKitaake07g283400
